Glutathione biosynthesis in Dyella jiangningensis

Class: Sulfur metabolism. Proteins placed by automatic annotation (unreviewed entries).

Sub-pathway: glutathione from L-cysteine and L-glutamate
Step 2 of 2: glutathione synthase (EC 6.3.2.3). Genes: gshB (CA260_16195, A0A328P002)
  gamma-L-glutamyl-L-cysteine + glycine + ATP = glutathione + ADP + phosphate + H(+) [RHEA:13557]
